MapMan bin: Multi-process regulation > UPR (Unfolded Protein Response) signalling > IRE1-bZIP60 pathway > regulatory mediator (SVB)
Species: Olea europaea
Database: MapMan bin assignment (PLAZA 5.0)
Identifier: 27.11.1.3
Parent bin: Multi-process regulation > UPR (Unfolded Protein Response) signalling > IRE1-bZIP60 pathway

Genes assigned to this bin (7):
- Oeu022034.1
- Oeu031266.1
- Oeu000070.1
- Oeu019846.1
- Oeu059267.1
- Oeu052371.1
- Oeu042447.1
